One subsystem of phaeogem Pelvetia canaliculata, a genome-scale metabolic model of Pelvetia canaliculata: 5 reactions and 17 genes.

reaction | equation | compartment | EC | gene rule | PMID
fatty-acid--CoA ligase (decanoate), peroxisomal | decanoate + ATP + CoA -> decanoyl-CoA + AMP + diphosphate | cytosol | - | (P_canaliculata_contig18708_9422_1) or (P_canaliculata_contig4470_16763_1 and P_canaliculata_contig6_19247_1) or (P_canaliculata_contig17491_8847_1) or (P_canaliculata_contig9427_23443_1) or (P_canaliculata_contig8151_21919_1) or (P_canaliculata_contig6027_19304_1) | -
decanoyl-CoA dehydrogenase | H+ + decanoyl-CoA + an oxidized electron-transfer flavoprotein -> (2E)-dec-2-enoyl-CoA + a reduced electron-transfer flavoprotein | cytosol | - | (P_canaliculata_contig975_23832_1) or (P_canaliculata_contig9294_23295_1) or (P_canaliculata_contig127350_3546_1) | -
(S)-Hydroxydecanoyl-CoA hydro-lyase | (2E)-dec-2-enoyl-CoA + H2O -> (S)-3-hydroxydecanoyl-CoA | cytosol | - | (P_canaliculata_contig5434_18383_1) or (P_canaliculata_contig8_21691_1) | -
(S)-Hydroxydecanoyl-CoA:NAD+ oxidoreductase | (S)-3-hydroxydecanoyl-CoA + NAD+ -> 3-oxodecanoyl-CoA + NADH + H+ | cytosol | - | (P_canaliculata_contig15545_6922_1) or (P_canaliculata_contig5205_18058_1) or (P_canaliculata_contig5434_18383_1) or (P_canaliculata_contig8_21691_1) or (P_canaliculata_contig18765_9442_1) | -
Octanoyl-CoA:acetyl-CoA C-acyltransferase | 3-oxodecanoyl-CoA + CoA -> octanoyl-CoA + acetyl-CoA | cytosol | - | P_canaliculata_contig487_17462_1 and P_canaliculata_contig357_14864_1 | -

Subsystem: fatty acid salvage